Mycolic acid biosynthesis - Limosilactobacillus fermentum F-6
KEGG pathway lff00074
Organism: Limosilactobacillus fermentum F-6 (Prokaryotes > Bacteria > Bacilli > Limosilactobacillus)
Projected from a reference pathway through KEGG orthologs, so not all of it need apply to this organism.
Class: Metabolism > Lipid metabolism

[Reactions]
* Malonyl-CoA + Acyl-carrier protein => Malonyl-[acyl-carrier protein]. Malonyl-CoA + Acyl-carrier protein <=> CoA + Malonyl-[acyl-carrier protein] (R01626, EC 2.3.1.39). Catalysed by [acyl-carrier-protein] S-malonyltransferase: LBFF_0332.
* Apo-[acyl-carrier protein] => Acyl-carrier protein. CoA + Apo-[acyl-carrier protein] <=> Adenosine 3',5'-bisphosphate + Acyl-carrier protein (R01625, EC 2.7.8.7). Catalysed by holo-[acyl-carrier protein] synthase: LBFF_0231.

[Other genes on the map]
* LBFF_0331: Acyl carrier protein [K02078]
* LBFF_1351: Acyl carrier protein [K02078]
